A KEGG organism pathway
Organism: Mycobacterium paraintracellulare (Prokaryotes > Bacteria > Actinomycetota > Mycobacterium)
Projected from a reference pathway through KEGG orthologs, so not all of it need apply to this organism.

Reaction sequence 1
(1) Decaprenol phosphate + UDP-N-acetyl-D-glucosamine => GlcNAc-pyrophosphoryldecaprenol. UDP-N-acetyl-D-glucosamine + Decaprenol phosphate <=> UMP + GlcNAc-pyrophosphoryldecaprenol (R12075, EC 2.7.8.35). Catalysed by UDP-GlcNAc:undecaprenyl-phosphate/decaprenyl-phosphate GlcNAc-1-phosphate transferase: OCQ_13490.
(2) GlcNAc-pyrophosphoryldecaprenol + dTDP-L-rhamnose => Rhamnosyl-N-acetyl-glucosaminyl-decaprenyl diphosphate. dTDP-L-rhamnose + GlcNAc-pyrophosphoryldecaprenol <=> dTDP + Rhamnosyl-N-acetyl-glucosaminyl-decaprenyl diphosphate (R12077, EC 2.4.1.289). Catalysed by N-acetylglucosaminyl-diphospho-decaprenol L-rhamnosyltransferase: OCQ_42150.
(3) Rhamnosyl-N-acetyl-glucosaminyl-decaprenyl diphosphate + UDP-alpha-D-galactofuranose => Glycolipid 3. UDP-alpha-D-galactofuranose + Rhamnosyl-N-acetyl-glucosaminyl-decaprenyl diphosphate <=> UDP + Glycolipid 3 (R12078, EC 2.4.1.287). Catalysed by rhamnopyranosyl-N-acetylglucosaminyl-diphospho-decaprenol beta-1,3/1,4-galactofuranosyltransferase: OCQ_02420.
(4) Glycolipid 3 => Glycolipid 4. UDP-alpha-D-galactofuranose + Glycolipid 3 <=> UDP + Glycolipid 4 (R12079, EC 2.4.1.287). Catalysed by rhamnopyranosyl-N-acetylglucosaminyl-diphospho-decaprenol beta-1,3/1,4-galactofuranosyltransferase: OCQ_02420.
(5) Glycolipid 4 => Glycolipid 5. UDP-alpha-D-galactofuranose + Glycolipid 4 <=> UDP + Glycolipid 5 (R12080, EC 2.4.1.288). Catalysed by galactofuranosylgalactofuranosylrhamnosyl-N-acetylglucosaminyl-diphospho-decaprenol beta-1,5/1,6-galactofuranosyltransferase: OCQ_02130.

Further reactions
- AGP + Trehalose monomycolate => mAGP. Trehalose monomycolate + AGP <=> alpha,alpha-Trehalose + mAGP (R13278, EC 2.3.1.-). Catalysed by diacylglycerol O-acyltransferase / trehalose O-mycolyltransferase / mycolyltransferase Ag85: OCQ_02170, OCQ_25060, OCQ_51120.

Other genes on the map
- OCQ_02350: hypothetical protein [K13686; EC 2.4.2.46]
- OCQ_02160: hypothetical protein [K13687; EC 2.4.2.-]
- OCQ_35210: hypothetical protein [K16647; EC 2.4.2.47]
- OCQ_02300: embA [K11385; EC 2.4.2.-]
- OCQ_02290: embB [K11386; EC 2.4.2.-]
- OCQ_49350: hypothetical protein [K16648; EC 2.4.2.-]
- OCQ_42170: cell envelope-related function transcriptional attenuator [K27775]
- OCQ_02450: hypothetical protein [K22902]

This pathway is Arabinogalactan biosynthesis - Mycobacterium - Mycobacterium paraintracellulare.
KEGG pathway mir00572
Class: Metabolism > Glycan biosynthesis and metabolism

Modules complete in this genome
- Galactofuranan biosynthesis, decaprenyl phosphate + UDP-GlcNAc (+ dTDP-Rha/UDP-Galf) => GL-5 (M00888)
